Organism: Flavobacterium micromati. Proteins placed by automatic annotation (unreviewed entries).

Sub-pathway: AMP from IMP
Step 1 of 2: adenylosuccinate synthase (EC 6.3.4.4). Genes: purA (SAMN05444372_102250, A0A1M5H1S0)
  IMP + L-aspartate + GTP = N(6)-(1,2-dicarboxyethyl)-AMP + GDP + phosphate + 2 H(+) [RHEA:15753]
Step 2 of 2: adenylosuccinate lyase (EC 4.3.2.2). Genes: SAMN05444372_1029 (A0A1M5GIE7)
  N(6)-(1,2-dicarboxyethyl)-AMP = fumarate + AMP [RHEA:16853]
  (2S)-2-[5-amino-1-(5-phospho-beta-D-ribosyl)imidazole-4-carboxamido]succinate = 5-amino-1-(5-phospho-beta-D-ribosyl)imidazole-4-carboxamide + fumarate [RHEA:23920]

Pathway: AMP biosynthesis via de novo pathway (purine metabolism) in Flavobacterium micromati.
